# RNA processing > RNA surveillance > exosome complex > associated co-factor activities > SUPERKILLER (SKI) regulation complex > component SKI3

Organism: Digitaria exilis
Source: MapMan bin assignment (PLAZA 5.0)

Genes assigned to this bin (2):
- Dexi9A01G0029670
- Dexi9B01G0028530

Identifier: 16.4.1.2.6.2
Parent bin: RNA processing > RNA surveillance > exosome complex > associated co-factor activities > SUPERKILLER (SKI) regulation complex
